A KEGG organism pathway
Organism: Sideroxyarcus emersonii (Prokaryotes > Bacteria > Betaproteobacteria > Sideroxyarcus)
Projected from a reference pathway through KEGG orthologs, so not all of it need apply to this organism.

Genes
* MIZ01_2015: DNA mismatch repair protein MutS [K03555]
* MIZ01_1175: DNA mismatch repair protein MutL [K03572]
* MIZ01_2577: DNA helicase II [K03657; EC 5.6.2.4]
* MIZ01_1157: exodeoxyribonuclease 7 large subunit [K03601; EC 3.1.11.6]
* MIZ01_0639: exodeoxyribonuclease 7 small subunit [K03602; EC 3.1.11.6]
* MIZ01_1303: single-stranded-DNA-specific exonuclease RecJ [K07462; EC 3.1.-.-]
* MIZ01_0739: single-stranded DNA-binding protein [K03111]
* MIZ01_1991: hypothetical protein [K03111]
* MIZ01_2310: DNA polymerase III subunit alpha [K02337; EC 2.7.7.7]
* MIZ01_0002: beta sliding clamp [K02338; EC 2.7.7.7]
* MIZ01_1713: holliday junction ATP-dependent DNA helicase RuvB [K02343; EC 2.7.7.7]
* MIZ01_2582: DNA polymerase III subunit delta [K02340; EC 2.7.7.7]
* MIZ01_1381: hypothetical protein [K02341; EC 2.7.7.7]
* MIZ01_1357: DNA polymerase III subunit epsilon [K02342; EC 2.7.7.7]
* MIZ01_2230: DNA polymerase III PolC-type [K02342; EC 2.7.7.7]
* MIZ01_2149: DNA polymerase III subunit chi [K02339; EC 2.7.7.7]
* MIZ01_1685: DNA ligase [K01972; EC 6.5.1.2]

This pathway is Mismatch repair - Sideroxyarcus emersonii.
KEGG pathway seme03430
Class: Genetic Information Processing > Replication and repair

DNA mismatch repair (MMR) is a highly conserved biological pathway that plays a key role in maintaining genomic stability. MMR corrects DNA mismatches generated during DNA replication, thereby preventing mutations from becoming permanent in dividing cells. MMR also suppresses homologous recombination and was recently shown to play a role in DNA damage signaling. Defects in MMR are associated with genome-wide instability, predisposition to certain types of cancer including HNPCC, resistance to certain chemotherapeutic agents, and abnormalities in meiosis and sterility in mammalian systems. The Escherichia coli MMR pathway has been extensively studied and is well characterized. In E. coli, the mismatch-activated MutS-MutL-ATP complex licenses MutH to incise the nearest unmethylated GATC sequence. UvrD and an exonuclease generate a gap. This gap is filled by pol III and DNA ligase. The GATC sites are then methylated by Dam. Several human MMR proteins have been identified based on their homology to E. coli MMR proteins. These include human homologs of MutS and MutL. Although E. coli MutS and MutL proteins are homodimers, human MutS and MutL homologs are heterodimers. The role of hemimethylated dGATC sites as a signal for strand discrimination is not conserved from E. coli to human. Human MMR is presumed to be nick-directed in vivo, and is thought to discriminate daughter and template strands using a strand-specific nick.
